MapMan bin: Phytohormone action > cytokinin > perception and signal transduction
Species: Lonicera japonica
Database: MapMan bin assignment (PLAZA 5.0)
Identifier: 11.4.2
Parent bin: Phytohormone action > cytokinin
Child terms with annotated genes: Phytohormone action > cytokinin > perception and signal transduction > receptor protein (AHK) (8); Phytohormone action > cytokinin > perception and signal transduction > signal transducer (AHP) (8); Phytohormone action > cytokinin > perception and signal transduction > signalling pathway activator (CKI1) (3); Phytohormone action > cytokinin > perception and signal transduction > B-type ARR response activator (7); Phytohormone action > cytokinin > perception and signal transduction > A-type ARR response negative regulator (8)

Phytohormone action > cytokinin > perception and signal transduction > receptor protein (AHK) (8):
Lj6A733G59, Lj1A793T49, Lj9C83G8, Lj3A861T62, Lj9A85T82, Lj9A83G54, Lj3A1070T23, Lj9C86G1

Phytohormone action > cytokinin > perception and signal transduction > signal transducer (AHP) (8):
Lj2A30G108, Lj3A807T52, Lj4A714T41, Lj5P72T12, Lj6C666T4, Lj7A485T32, Lj9A678T39, Lj9P512T51

Phytohormone action > cytokinin > perception and signal transduction > signalling pathway activator (CKI1) (3):
Lju926C11G5, Lj1C27T6, Lj1C17G12

Phytohormone action > cytokinin > perception and signal transduction > B-type ARR response activator (7):
Lj3A826T85 Lj6A819T61 Lj6C684T1 Lj6C736G18 Lj7A454T30 Lj8A735T55 Lj9C712T10

Phytohormone action > cytokinin > perception and signal transduction > A-type ARR response negative regulator (8):
Lj7C584T1, Lj3A1047G37, Lj1A114G68, Lj6C799T13, Lj9C455G4, Lj2A397G21, Lj1A1102T21, Lj1A967T44
